# Vitamin B6 metabolism - Glycine soja (wild soybean)
KEGG pathway gsj00750
Organism: Glycine soja (wild soybean) (Eukaryotes > Plants > Eudicots > Pea family)
Derived from the reference map by orthology, which does not show that the pathway is active here.
Class: Metabolism > Metabolism of cofactors and vitamins

[Reactions]
  2-Oxo-3-hydroxy-4-phosphobutanoate <=> O-Phospho-4-hydroxy-L-threonine. O-Phospho-4-hydroxy-L-threonine + 2-Oxoglutarate <=> 2-Oxo-3-hydroxy-4-phosphobutanoate + L-Glutamate (R05085, EC 2.6.1.52). Catalysed by phosphoserine aminotransferase: 114376268, 114381016, 114419293.
  Pyridoxine phosphate => Pyridoxal phosphate. Pyridoxine phosphate + Oxygen <=> Hydrogen peroxide + Pyridoxal phosphate (R00278, EC 1.4.3.5). Catalysed by pyridoxamine 5'-phosphate oxidase: 114389326; pyridoxal 5'-phosphate synthase / NAD(P)H-hydrate epimerase: 114409208.
  D-Ribose 5-phosphate + D-Glyceraldehyde 3-phosphate + L-Glutamine => Pyridoxal phosphate. D-Ribose 5-phosphate + D-Glyceraldehyde 3-phosphate + L-Glutamine <=> Pyridoxal phosphate + L-Glutamate + 3 H2O + Orthophosphate (R10089, EC 4.3.3.6). Catalysed by pyridoxal 5'-phosphate synthase pdxS subunit: 114376383, 114387872; pyridoxal 5'-phosphate synthase pdxT subunit: 114372602, 114406144, 114415849.
  O-Phospho-4-hydroxy-L-threonine => 4-Hydroxy-L-threonine. O-Phospho-4-hydroxy-L-threonine + H2O <=> 4-Hydroxy-L-threonine + Orthophosphate (R05086, EC 4.2.3.1). Catalysed by threonine synthase: 114376879, 114385711, 114393075.
  Pyridoxine <=> Pyridoxal. Pyridoxine + NADP+ <=> Pyridoxal + NADPH + H+ (R01708, EC 1.1.1.65). Catalysed by pyridoxine 4-dehydrogenase: 114415599.
  Pyridoxal => Pyridoxal phosphate. ATP + Pyridoxal <=> ADP + Pyridoxal phosphate (R00174, EC 2.7.1.35). Catalysed by pyridoxine kinase: 114382820, 114394461.
  Pyridoxal phosphate => Pyridoxal. Pyridoxal phosphate + H2O <=> Pyridoxal + Orthophosphate (R00173, EC 3.1.3.74). Catalysed by pyridoxal phosphate phosphatase PHOSPHO2: 114374666, 114387459, 114417951, 114417952, 114417953, 114421605, 114422323, 114422324, 114422325.
  Pyridoxine <=> Pyridoxal. Pyridoxine + Oxygen <=> Pyridoxal + Hydrogen peroxide (R01711, EC 1.4.3.5). Catalysed by pyridoxamine 5'-phosphate oxidase: 114389326; pyridoxal 5'-phosphate synthase / NAD(P)H-hydrate epimerase: 114409208.
  Pyridoxine => Pyridoxine phosphate. ATP + Pyridoxine <=> ADP + Pyridoxine phosphate (R01909, EC 2.7.1.35). Catalysed by pyridoxine kinase: 114382820, 114394461.
  Pyridoxine phosphate => Pyridoxine. Pyridoxine + Orthophosphate <=> Pyridoxine phosphate + H2O (R01911, EC 3.1.3.74). Catalysed by pyridoxal phosphate phosphatase PHOSPHO2: 114374666, 114387459, 114417951, 114417952, 114417953, 114421605, 114422323, 114422324, 114422325.
  Pyridoxamine phosphate => Pyridoxal phosphate. Pyridoxamine phosphate + H2O + Oxygen <=> Pyridoxal phosphate + Ammonia + Hydrogen peroxide (R00277, EC 1.4.3.5). Catalysed by pyridoxamine 5'-phosphate oxidase: 114389326; pyridoxal 5'-phosphate synthase / NAD(P)H-hydrate epimerase: 114409208.
  Pyridoxamine <=> Pyridoxal. Pyridoxamine + H2O + Oxygen <=> Pyridoxal + Ammonia + Hydrogen peroxide (R01710, EC 1.4.3.5). Catalysed by pyridoxamine 5'-phosphate oxidase: 114389326; pyridoxal 5'-phosphate synthase / NAD(P)H-hydrate epimerase: 114409208.
  Pyridoxamine => Pyridoxamine phosphate. ATP + Pyridoxamine <=> ADP + Pyridoxamine phosphate (R02493, EC 2.7.1.35). Catalysed by pyridoxine kinase: 114382820, 114394461.
  Pyridoxamine phosphate => Pyridoxamine. Pyridoxamine + Orthophosphate <=> Pyridoxamine phosphate + H2O (R02494, EC 3.1.3.74). Catalysed by pyridoxal phosphate phosphatase PHOSPHO2: 114374666, 114387459, 114417951, 114417952, 114417953, 114421605, 114422323, 114422324, 114422325.

[Modules complete in this genome]
  Pyridoxal phosphate biosynthesis, R5P + glyceraldehyde-3P + glutamine => pyridoxal-P (M00916)
